GMP biosynthesis in Elsinoe australis

Class: Purine metabolism. Proteins placed by automatic annotation (unreviewed entries).

Sub-pathway: GMP from XMP (L-Gln route)
Step 1 of 1: GMP synthase (glutamine-hydrolyzing) (EC 6.3.5.2). Genes: B9Z65_1286 (A0A2P7YQ47)
  XMP + L-glutamine + ATP + H2O = GMP + L-glutamate + AMP + diphosphate + 2 H(+) [RHEA:11680]
